One subsystem of ecModel_batch (Yeast-Species-GEMs, ec_Eremothecium_sinecaudum_GEM), a genome-scale metabolic model of Eremothecium sinecaudum: 25 reactions and 14 genes.

reaction | equation | compartment | EC | gene rule | PMID
homocitrate synthase | 2-oxoglutarate + acetyl-CoA + H2O -> CoA + H+ + homocitrate | nucleus | 2.3.3.14 | LYS21 or LYS20 | -
homocitrate synthase | 2-oxoglutarate + acetyl-CoA + H2O -> CoA + H+ + homocitrate | mitochondrion | 2.3.3.14 | LYS21 or LYS20 | -
2-methylcitrate dehydratase (No1) | homocitrate [mitochondrion] + 0.00011111 prot_A0A0X8HT56 [cytoplasm] -> but-1-ene-1,2,4-tricarboxylic acid [mitochondrion] + H2O [mitochondrion] | several | - | LYS4 | -
homoacontinate hydratase (arm) | but-1-ene-1,2,4-tricarboxylic acid + H2O -> pmet_r_0542 | mitochondrion | - | ACO2 or LYS4 | -
homoacontinate hydratase (No1) | pmet_r_0542 [mitochondrion] + 0.00037037 prot_A0A109UYG4 [cytoplasm] -> homoisocitrate [mitochondrion] | several | - | ACO2 | -
homoisocitrate dehydrogenase | homoisocitrate + NAD -> 2-oxoadipic acid + CO2 + H+ + NADH | mitochondrion | 1.1.1.87 | LYS12 | -
homoacontinate hydratase (reversible) (arm) | homoisocitrate -> pmet_r_0542_REV | mitochondrion | - | ACO2 or LYS4 | -
homoacontinate hydratase (reversible) (No1) | 1.382e-10 prot_A0A109UYG4 [cytoplasm] + pmet_r_0542_REV [mitochondrion] -> but-1-ene-1,2,4-tricarboxylic acid [mitochondrion] + H2O [mitochondrion] | several | - | ACO2 | -
2-methylcitrate dehydratase (reversible) (No1) | but-1-ene-1,2,4-tricarboxylic acid [mitochondrion] + H2O [mitochondrion] + 0.00011111 prot_A0A0X8HT56 [cytoplasm] -> homocitrate [mitochondrion] | several | - | LYS4 | -
homoacontinate hydratase (reversible) (No2) | 0.00011111 prot_A0A0X8HT56 [cytoplasm] + pmet_r_0542_REV [mitochondrion] -> but-1-ene-1,2,4-tricarboxylic acid [mitochondrion] + H2O [mitochondrion] | several | - | LYS4 | -
homoacontinate hydratase (No2) | 0.00011111 prot_A0A0X8HT56 [cytoplasm] + pmet_r_0542 [mitochondrion] -> homoisocitrate [mitochondrion] | several | - | LYS4 | -
aspartate kinase (No1) | ATP + L-aspartate + 1.2237e-06 prot_A0A0X8HRB7 -> 4-phospho-L-aspartate + ADP | cytoplasm | - | HOM3 | -
aspartate-semialdehyde dehydrogenase | 4-phospho-L-aspartate + H+ + NADPH -> L-aspartate 4-semialdehyde + NADP(+) + phosphate | cytoplasm | 1.2.1.11 | HOM2 | -
homoserine dehydrogenase (NADH) | H+ + L-aspartate 4-semialdehyde + NADH -> L-homoserine + NAD | cytoplasm | 1.1.1.3 | HOM6 | -
homoserine dehydrogenase (NADP) | H+ + L-aspartate 4-semialdehyde + NADPH -> L-homoserine + NADP(+) | cytoplasm | 1.1.1.3 | HOM6 | -
2-aminoadipate transaminase | 2-oxoadipic acid + L-glutamate -> 2-oxoglutarate + L-2-aminoadipate | cytoplasm | 2.6.1.39, 2.6.1.57, 2.6.1.7 | ARO8 or BNA3 | -
phenylalanine transaminase | 2-oxoglutarate + L-phenylalanine -> keto-phenylpyruvate + L-glutamate | cytoplasm | 2.6.1.39, 2.6.1.57 | ARO8 | -
phenylalanine transaminase (reversible) | keto-phenylpyruvate + L-glutamate -> 2-oxoglutarate + L-phenylalanine | cytoplasm | 2.6.1.39, 2.6.1.57 | ARO8 | -
tryptophan transaminase | 2-oxoglutarate + L-tryptophan -> indole-3-pyruvate + L-glutamate | cytoplasm | 2.6.1.39, 2.6.1.57 | ARO8 | -
saccharopine dehydrogenase (NADP, L-glutamate forming) | H+ + L-allysine + L-glutamate + NADPH -> H2O + L-saccharopine + NADP(+) | cytoplasm | 1.5.1.10 | LYS9 | -
saccharopine dehydrogenase (NAD, L-lysine forming) (No1) | H2O + L-saccharopine + NAD + 1.4775e-05 prot_A0A0X8HT17 -> 2-oxoglutarate + H+ + L-lysine + NADH | cytoplasm | - | LYS1 | -
2-aminoadipate transaminase (reversible) | 2-oxoglutarate + L-2-aminoadipate -> 2-oxoadipic acid + L-glutamate | cytoplasm | 2.6.1.39, 2.6.1.57, 2.6.1.7 | ARO8 or BNA3 | -
tyrosine transaminase | 3-(4-hydroxyphenyl)pyruvate + L-glutamate -> 2-oxoglutarate + L-tyrosine | cytoplasm | 2.6.1.39, 2.6.1.57 | ARO8 | -
tyrosine transaminase (reversible) | 2-oxoglutarate + L-tyrosine -> 3-(4-hydroxyphenyl)pyruvate + L-glutamate | cytoplasm | 2.6.1.39, 2.6.1.57 | ARO8 | -
L-aminoadipate-semialdehyde dehydrogenase (NADPH) | ATP + H+ + L-2-aminoadipate + NADPH -> AMP + diphosphate + L-allysine + NADP(+) | cytoplasm | 1.2.1.31, 1.2.1.95, 2.7.8.7 | LYS2 and LYS5 | -

Subsystem: Lysine biosynthesis